# Cell division > meiotic recombination > meiotic crossover

Organism: Cucumis sativus
Source: MapMan bin assignment (MapMan store resource 536)

Cell division > meiotic recombination > meiotic crossover > class I interference-sensitive crossover pathway (17):
- csav3_1g008850
- csav3_2g009520
- csav3_2g033200
- csav3_3g000200
- csav3_3g004590
- csav3_3g015100
- csav3_3g048690
- csav3_3g049940
- csav3_4g008200
- csav3_4g008720
- csav3_5g004390
- csav3_5g027240
- csav3_6g002720
- csav3_6g013130
- csav3_6g022390
- csav3_7g021010
- csav3_7g028190

Cell division > meiotic recombination > meiotic crossover > class II interference-insensitive crossover pathway (6):
csav3_1g003350, csav3_3g017010, csav3_5g036480, csav3_5g040440, csav3_6g005860, csav3_6g042140

Cell division > meiotic recombination > meiotic crossover > RTR Holliday junction dissolution complex (4):
csav3_1g014310, csav3_3g039390, csav3_1g000400, csav3_3g019190

Cell division > meiotic recombination > meiotic crossover > FANCM-MHF DNA remodeling complex (3):
csav3_1g000900, csav3_1g009910, csav3_2g033030

Cell division > meiotic recombination > meiotic crossover > FIGL1-FLIP meiotic crossover regulator complex (2):
- csav3_2g034150
- csav3_3g011330

Identifier: 13.3.5
Parent bin: Cell division > meiotic recombination
Child terms with annotated genes: Cell division > meiotic recombination > meiotic crossover > class I interference-sensitive crossover pathway (17); Cell division > meiotic recombination > meiotic crossover > class II interference-insensitive crossover pathway (6); Cell division > meiotic recombination > meiotic crossover > RTR Holliday junction dissolution complex (4); Cell division > meiotic recombination > meiotic crossover > FANCM-MHF DNA remodeling complex (3); Cell division > meiotic recombination > meiotic crossover > FIGL1-FLIP meiotic crossover regulator complex (2)
